Archaeal ribosomal proteins in Methanocella arvoryzae MRE50

Genome GCF_000063445.1 (Euryarchaeota); 26 of 33 orthologous groups present.

- Rpl7Ae, Ribosomal protein L7Ae (RNA K-turn-binding protein) (COG1358): RCI_RS15205 (WP_012037330.1, 123 aa)
- RPP1A, Ribosomal protein L12E/L44/L45/RPP1/RPP2 (COG2058): RCI_RS00135 (WP_012034353.1, 103 aa)
- RPL15A, Ribosomal protein L15E (COG1632): RCI_RS05095 (WP_012035328.1, 196 aa)
- RPL18A, Ribosomal protein L18E (COG1727): RCI_RS14100 (WP_012037123.1, 120 aa)
- RPL19A, Ribosomal protein L19E (COG2147): RCI_RS03280 (WP_012034962.1, 152 aa)
- RPL20A, Ribosomal protein L20A (L18A) (COG2157): RCI_RS09185 (WP_012036153.1, 58 aa)
- RPL21A, Ribosomal protein L21E (COG2139): RCI_RS04120 (WP_012035137.1, 99 aa)
- RPL24A, Ribosomal protein L24E (COG2075): RCI_RS15215 (WP_012034501.1, 72 aa)
- RPL30E, Ribosomal protein L30E (COG1911): RCI_RS14325 (WP_012037165.1, 101 aa)
- RPL31A, Ribosomal protein L31E (COG2097): RCI_RS09175 (WP_012036151.1, 91 aa)
- Rpl32e, Ribosomal protein L32E (COG1717): RCI_RS03285 (WP_012034963.1, 221 aa)
- RPL43A, Ribosomal protein L37AE/L43A (COG1997): RCI_RS05050 (WP_012035319.1, 96 aa)
- RPL37A, Ribosomal protein L37E (COG2126): RCI_RS16460 (WP_081477364.1, 59 aa)
- RPL39, Ribosomal protein L39E (COG2167): RCI_RS09170 (WP_048198368.1, 50 aa)
- RPL40A, Ribosomal protein L40E (COG1552): RCI_RS07665 (WP_012035849.1, 48 aa)
- RPL42A, Ribosomal protein L44E (COG1631): RCI_RS14610 (WP_012037219.1, 93 aa)
- RPS3A, Ribosomal protein S3AE (COG1890): RCI_RS04415 (WP_012035197.1, 225 aa)
- RPS4A, Ribosomal protein S4E (COG1471): RCI_RS03310 (WP_012034968.1, 234 aa)
- RPS6A, Ribosomal protein S6E (S10) (COG2125): RCI_RS14045 (WP_012037113.1, 142 aa)
- RPS8A, Ribosomal protein S8E (COG2007): RCI_RS02775 (WP_012034858.1, 125 aa)
- RPS17A, Ribosomal protein S17E (COG1383): RCI_RS10405 (WP_012036390.1, 65 aa)
- RPS19A, Ribosomal protein S19E (S16A) (COG2238): RCI_RS09155 (WP_012036148.1, 146 aa)
- RPS24A, Ribosomal protein S24E (COG2004): RCI_RS10825 (WP_012034502.1, 100 aa)
- RPS27ae, Ribosomal protein S27AE (COG1998): RCI_RS16355 (WP_081477333.1, 77 aa)
- RPS27A, Ribosomal protein S27E (COG2051): RCI_RS14615 (WP_012037220.1, 58 aa)
- RPS28A, Ribosomal protein S28E/S33 (COG2053): RCI_RS15210 (WP_012037331.1, 70 aa)
Not found in this genome: RPL13 (COG4352), RPL14A (COG2163), RPL34A (COG2174), Rpl35A (COG2451), RPS25 (COG4901), RPS26B (COG4830), RPS30 (COG4919)
